Pathway: Lysine biosynthesis - Microcystis aeruginosa
KEGG pathway mar00300
Organism: Microcystis aeruginosa (Prokaryotes > Bacteria > Cyanobacteriota > Microcystis)
Derived from the reference map by orthology, which does not show that the pathway is active here.
Class: Metabolism > Amino acid metabolism

Lysine biosynthesis, DAP aminotransferase pathway, aspartate => lysine (module M00527, complete in this genome):
1) L-Aspartate => 4-Phospho-L-aspartate. ATP + L-Aspartate <=> ADP + 4-Phospho-L-aspartate (R00480, EC 2.7.2.4). Catalysed by aspartate kinase: MAE_49560.
2) 4-Phospho-L-aspartate => L-Aspartate 4-semialdehyde. L-Aspartate 4-semialdehyde + Orthophosphate + NADP+ <=> 4-Phospho-L-aspartate + NADPH + H+ (R02291, EC 1.2.1.11). Catalysed by aspartate-semialdehyde dehydrogenase: asd (MAE_62690).
3) L-Aspartate 4-semialdehyde => (2S,4S)-4-Hydroxy-2,3,4,5-tetrahydrodipicolinate. L-Aspartate 4-semialdehyde + Pyruvate <=> (2S,4S)-4-Hydroxy-2,3,4,5-tetrahydrodipicolinate + H2O (R10147, EC 4.3.3.7). Catalysed by 4-hydroxy-tetrahydrodipicolinate synthase: dapA (MAE_62680).
4) (2S,4S)-4-Hydroxy-2,3,4,5-tetrahydrodipicolinate => 2,3,4,5-Tetrahydrodipicolinate. 2,3,4,5-Tetrahydrodipicolinate + NAD+ + H2O <=> (2S,4S)-4-Hydroxy-2,3,4,5-tetrahydrodipicolinate + NADH + H+ (R04198, EC 1.17.1.8). Catalysed by 4-hydroxy-tetrahydrodipicolinate reductase: dapB (MAE_14590). Alternatively: 2,3,4,5-Tetrahydrodipicolinate + NADP+ + H2O <=> (2S,4S)-4-Hydroxy-2,3,4,5-tetrahydrodipicolinate + NADPH + H+ (R04199, EC 1.17.1.8). Catalysed by 4-hydroxy-tetrahydrodipicolinate reductase: dapB.
5) 2,3,4,5-Tetrahydrodipicolinate <=> LL-2,6-Diaminoheptanedioate. LL-2,6-Diaminoheptanedioate + 2-Oxoglutarate <=> 2,3,4,5-Tetrahydrodipicolinate + L-Glutamate + H2O (R07613, EC 2.6.1.83). Catalysed by LL-diaminopimelate aminotransferase: MAE_46460, MAE_44340.
6) LL-2,6-Diaminoheptanedioate <=> meso-2,6-Diaminoheptanedioate (R02735, EC 5.1.1.7). Catalysed by diaminopimelate epimerase: dapF (MAE_59440).
7) meso-2,6-Diaminoheptanedioate => L-Lysine. meso-2,6-Diaminoheptanedioate <=> L-Lysine + CO2 (R00451, EC 4.1.1.20). Catalysed by diaminopimelate decarboxylase: lysA (MAE_25400).

Further reactions:
N-Succinyl-2-L-amino-6-oxoheptanedioate <=> N-Succinyl-LL-2,6-diaminoheptanedioate. N-Succinyl-LL-2,6-diaminoheptanedioate + 2-Oxoglutarate <=> N-Succinyl-2-L-amino-6-oxoheptanedioate + L-Glutamate (R04475, EC 2.6.1.17). Catalysed by acetylornithine/N-succinyldiaminopimelate aminotransferase: argD (MAE_15720).
meso-2,6-Diaminoheptanedioate => UDP-N-acetylmuramoyl-L-alanyl-gamma-D-glutamyl-meso-2,6-diaminopimelate. ATP + UDP-N-acetylmuramoyl-L-alanyl-D-glutamate + meso-2,6-Diaminoheptanedioate <=> ADP + Orthophosphate + UDP-N-acetylmuramoyl-L-alanyl-gamma-D-glutamyl-meso-2,6-diaminopimelate (R02788, EC 6.3.2.13). Catalysed by UDP-N-acetylmuramoyl-L-alanyl-D-glutamate--2,6-diaminopimelate ligase: murE (MAE_53520).
UDP-N-acetylmuramoyl-L-alanyl-gamma-D-glutamyl-meso-2,6-diaminopimelate => UDP-N-acetylmuramoyl-L-alanyl-D-glutamyl-6-carboxy-L-lysyl-D-alanyl-D-alanine. ATP + UDP-N-acetylmuramoyl-L-alanyl-gamma-D-glutamyl-meso-2,6-diaminopimelate + D-Alanyl-D-alanine <=> ADP + Orthophosphate + UDP-N-acetylmuramoyl-L-alanyl-D-glutamyl-6-carboxy-L-lysyl-D-alanyl-D-alanine (R04617, EC 6.3.2.10). Catalysed by UDP-N-acetylmuramoyl-tripeptide--D-alanyl-D-alanine ligase: murF (MAE_23180).
L-Homoserine <=> L-Aspartate 4-semialdehyde. L-Homoserine + NAD+ <=> L-Aspartate 4-semialdehyde + NADH + H+ (R01773, EC 1.1.1.3). Catalysed by homoserine dehydrogenase: thrA (MAE_45060).
L-Homoserine <=> L-Aspartate 4-semialdehyde. L-Homoserine + NADP+ <=> L-Aspartate 4-semialdehyde + NADPH + H+ (R01775, EC 1.1.1.3). Catalysed by homoserine dehydrogenase: thrA.

Compounds on the reference map, across all species:
Acetyl-CoA; 2-Oxoglutarate; L-Lysine; L-Aspartate; L-Homoserine; 2-Oxoadipate; L-Aspartate 4-semialdehyde; N6-(L-1,3-Dicarboxypropyl)-L-lysine; LL-2,6-Diaminoheptanedioate; meso-2,6-Diaminoheptanedioate; L-2-Aminoadipate; (R)-2-Hydroxybutane-1,2,4-tricarboxylate; 4-Phospho-L-aspartate; L-2-Amino-6-oxoheptanedioate; 2,3,4,5-Tetrahydrodipicolinate; (Z)-But-1-ene-1,2,4-tricarboxylate; L-2-Aminoadipate 6-semialdehyde; N6-Acetyl-LL-2,6-diaminoheptanedioate; N-Succinyl-LL-2,6-diaminoheptanedioate; N-Succinyl-2-L-amino-6-oxoheptanedioate; UDP-N-acetylmuramoyl-L-alanyl-gamma-D-glutamyl-meso-2,6-diaminopimelate; UDP-N-acetylmuramoyl-L-alanyl-D-glutamyl-6-carboxy-L-lysyl-D-alanyl-D-alanine; alpha-Aminoadipoyl-S-acyl enzyme; N-Acetyl-L-2-amino-6-oxopimelate; L-2-Aminoadipate adenylate; Homoisocitrate; L-Pyrrolysine; LysW-gamma-L-alpha-aminoadipate; LysW-gamma-L-alpha-aminoadipyl 6-phosphate; LysW-gamma-L-alpha-aminoadipate 6-semialdehyde; LysW-gamma-L-lysine; (2S,4S)-4-Hydroxy-2,3,4,5-tetrahydrodipicolinate; (2R,3R)-3-Methylornithine; (2R,3R)-3-Methylornithinyl-N6-lysine; (2R,3R)-3-Methylglutamyl-5-semialdehyde-N6-lysine

Modules complete in this genome:
Lysine biosynthesis, DAP aminotransferase pathway, aspartate => lysine (M00527)

Related pathways:
Glycolysis / Gluconeogenesis; Citrate cycle (TCA cycle); Alanine, aspartate and glutamate metabolism; Glycine, serine and threonine metabolism; Lysine degradation; Peptidoglycan biosynthesis; Pyruvate metabolism
